CTP biosynthesis via de novo pathway in Streptomyces paromomycinus

Class: Pyrimidine metabolism. Proteins placed by automatic annotation (unreviewed entries).

Sub-pathway: UDP from UMP (UMPK route)
Step 1 of 1: UMP kinase (EC 2.7.4.22). Genes: pyrH (GKJPGBOP_02361, A0A401W086)
  UMP + ATP = UDP + ADP [RHEA:24400]

Sub-pathway: CTP from UDP
Step 2 of 2: CTP synthase (glutamine hydrolyzing) (EC 6.3.4.2). Genes: pyrG (GKJPGBOP_06605, A0A401WC28)
  UTP + L-glutamine + ATP + H2O = CTP + L-glutamate + ADP + phosphate + 2 H(+) [RHEA:26426]
  UTP + NH4(+) + ATP = CTP + ADP + phosphate + 2 H(+) [RHEA:16597]
  L-glutamine + H2O = L-glutamate + NH4(+) [RHEA:15889]
